Dimethylallyl diphosphate biosynthesis in Halogranum gelatinilyticum

Class: Isoprenoid biosynthesis. Proteins placed by automatic annotation (unreviewed entries).

Sub-pathway: dimethylallyl diphosphate from isopentenyl diphosphate
Step 1 of 1: isopentenyl-diphosphate Delta-isomerase (EC 5.3.3.2). Genes: idi (SAMN04487949_1847, A0A1G9TNY2)
  isopentenyl diphosphate = dimethylallyl diphosphate [RHEA:23284]
